Pathway: Carbon fixation pathways in prokaryotes - Sediminibacterium planctonicum
KEGG pathway sedt00720
Organism: Sediminibacterium planctonicum (Prokaryotes > Bacteria > Bacteroidota > Sediminibacterium)
The steps and any description are KEGG's general ones. This genome's genes are matched to them by orthology.
Class: Metabolism > Energy metabolism

Reductive citrate cycle (Arnon-Buchanan cycle) (module M00173, partly present):
(1) Acetyl-CoA => Pyruvate. 2 Reduced ferredoxin + Acetyl-CoA + CO2 + 2 H+ <=> 2 Oxidized ferredoxin + Pyruvate + CoA (R01196, EC 1.2.7.11). Catalysed by 2-oxoglutarate/2-oxoacid ferredoxin oxidoreductase subunit alpha: TEGAF0_15710; 2-oxoglutarate/2-oxoacid ferredoxin oxidoreductase subunit beta: TEGAF0_22020.
(2) Pyruvate => Phosphoenolpyruvate. Reaction R00199 or R00206. No gene is listed for this step.
(3) Phosphoenolpyruvate => Oxaloacetate. Reaction R00345. No gene is listed for this step.
(4) Oxaloacetate => (S)-Malate. (S)-Malate + NAD+ <=> Oxaloacetate + NADH + H+ (R00342, EC 1.1.1.37). Catalysed by malate dehydrogenase: mdh (TEGAF0_12410).
(5) (S)-Malate <=> Fumarate. (S)-Malate <=> Fumarate + H2O (R01082, EC 4.2.1.2). Catalysed by fumarate hydratase, class II: fumC (TEGAF0_24780).
(6) Fumarate <=> Succinate. Quinone + Succinate <=> Hydroquinone + Fumarate (R02164, EC 1.3.5.1). Catalysed by succinate dehydrogenase flavoprotein subunit: sdhA (TEGAF0_02800); succinate dehydrogenase iron-sulfur subunit: sdhB (TEGAF0_02790).
(7) Succinate => Succinyl-CoA. ATP + Succinate + CoA <=> ADP + Orthophosphate + Succinyl-CoA (R00405, EC 6.2.1.5). Catalysed by succinyl-CoA synthetase alpha subunit: sucD (TEGAF0_00290); succinyl-CoA synthetase beta subunit: sucC (TEGAF0_10020).
(8) Succinyl-CoA => 2-Oxoglutarate. 2 Reduced ferredoxin + Succinyl-CoA + CO2 + 2 H+ <=> 2 Oxidized ferredoxin + 2-Oxoglutarate + CoA (R01197, EC 1.2.7.11, 1.2.7.3). Catalysed by 2-oxoglutarate/2-oxoacid ferredoxin oxidoreductase subunit alpha: TEGAF0_15710; 2-oxoglutarate/2-oxoacid ferredoxin oxidoreductase subunit beta: TEGAF0_22020.
(9) 2-Oxoglutarate => Isocitrate. Isocitrate + NADP+ <=> 2-Oxoglutarate + CO2 + NADPH + H+ (R00267, EC 1.1.1.42). Catalysed by isocitrate dehydrogenase: leuB_1 (TEGAF0_05560), icd_1 (TEGAF0_05980), icd_2 (TEGAF0_15400).
(10) Isocitrate => cis-Aconitate. Isocitrate <=> cis-Aconitate + H2O (R01900, EC 4.2.1.3). Catalysed by aconitate hydratase: acnA (TEGAF0_05810).
(11) cis-Aconitate => Citrate. Citrate <=> cis-Aconitate + H2O (R01325, EC 4.2.1.3). Catalysed by aconitate hydratase: acnA.
(12) Citrate => (3S)-Citryl-CoA. Reaction R01322. No gene is listed for this step.
(13) (3S)-Citryl-CoA => Oxaloacetate + Acetyl-CoA. Reaction R00354. No gene is listed for this step.

Further reactions:
Acetyl-CoA => Malonyl-CoA. ATP + Acetyl-CoA + HCO3- <=> ADP + Orthophosphate + Malonyl-CoA (R00742, EC 6.4.1.2). Catalysed by acetyl-CoA carboxylase, biotin carboxylase subunit: accC (TEGAF0_00490); acetyl-CoA carboxylase carboxyl transferase subunit alpha: accA (TEGAF0_10340); acetyl-CoA carboxylase carboxyl transferase subunit beta: accD (TEGAF0_06430); acetyl-CoA carboxylase biotin carboxyl carrier protein: accB (TEGAF0_00480).
(S)-Methylmalonyl-CoA => (R)-Methylmalonyl-CoA. (R)-Methylmalonyl-CoA <=> (S)-Methylmalonyl-CoA (R02765, EC 5.1.99.1). Catalysed by methylmalonyl-CoA/ethylmalonyl-CoA epimerase: TEGAF0_24610.
(R)-Methylmalonyl-CoA <=> Succinyl-CoA (R00833, EC 5.4.99.2). Catalysed by methylmalonyl-CoA mutase, N-terminal domain: TEGAF0_05720; methylmalonyl-CoA mutase, C-terminal domain: TEGAF0_24810.
Acetoacetyl-CoA => Acetyl-CoA. 2 Acetyl-CoA <=> CoA + Acetoacetyl-CoA (R00238, EC 2.3.1.9). Catalysed by acetyl-CoA C-acetyltransferase: TEGAF0_07360.
10-Formyltetrahydrofolate => 5,10-Methenyltetrahydrofolate. 5,10-Methenyltetrahydrofolate + H2O <=> 10-Formyltetrahydrofolate + H+ (R01655, EC 3.5.4.9). Catalysed by methylenetetrahydrofolate dehydrogenase (NADP+) / methenyltetrahydrofolate cyclohydrolase: folD (TEGAF0_13710).
5,10-Methenyltetrahydrofolate => 5,10-Methylenetetrahydrofolate. 5,10-Methylenetetrahydrofolate + NADP+ <=> 5,10-Methenyltetrahydrofolate + NADPH (R01220, EC 1.5.1.5). Catalysed by methylenetetrahydrofolate dehydrogenase (NADP+) / methenyltetrahydrofolate cyclohydrolase: folD.
5,10-Methylenetetrahydrofolate => 5-Methyltetrahydrofolate. 5-Methyltetrahydrofolate + NAD+ <=> 5,10-Methylenetetrahydrofolate + NADH + H+ (R07168, EC 1.5.1.54). Catalysed by methylenetetrahydrofolate reductase (NADH): TEGAF0_18890.
Acetate => Acetyl-CoA. ATP + Acetate + CoA <=> AMP + Diphosphate + Acetyl-CoA (R00235, EC 6.2.1.1). Catalysed by acetyl-CoA synthetase: acsA (TEGAF0_19420).
